Protein modification > phosphorylation > TKL protein kinase superfamily > RLCK-IX receptor-like protein kinase families > receptor-like protein kinase (RLCK-IXb)
Asparagus officinalis, MapMan bin assignment (PLAZA 5.0)

Identifier: 18.4.1.39.2
Parent bin: Protein modification > phosphorylation > TKL protein kinase superfamily > RLCK-IX receptor-like protein kinase families

Genes assigned to this bin (10):
- evm.TU.AsparagusV1_01.1142.V1.1
- evm.TU.AsparagusV1_01.2296.V1.1
- evm.TU.AsparagusV1_01.2297.V1.1
- evm.TU.AsparagusV1_03.1327.V1.1
- evm.TU.AsparagusV1_04.3268.V1.1
- evm.TU.AsparagusV1_05.3099.V1.1
- evm.TU.AsparagusV1_06.841.V1.1
- evm.TU.AsparagusV1_07.2106.V1.1
- evm.TU.AsparagusV1_08.530.V1.1
- evm.TU.AsparagusV1_Unassigned.222.V1.1
